Amino sugar and nucleotide sugar metabolism - Sphingomonas sinipercae
KEGG pathway ssin00520
Organism: Sphingomonas sinipercae (Prokaryotes > Bacteria > Alphaproteobacteria > Sphingomonas)
Projected from a reference pathway through KEGG orthologs, so not all of it need apply to this organism.
Class: Metabolism > Glycan biosynthesis and metabolism

UDP-MurNAc biosynthesis, Fru-6P => UDP-MurNAc (module M00995, complete in this genome)
1. D-Fructose 6-phosphate => D-Glucosamine 6-phosphate. L-Glutamine + D-Fructose 6-phosphate <=> L-Glutamate + D-Glucosamine 6-phosphate (R00768, EC 2.6.1.16). Catalysed by glutamine---fructose-6-phosphate transaminase (isomerizing): glmS (G7078_05700).
2. D-Glucosamine 6-phosphate <=> alpha-D-Glucosamine 1-phosphate. alpha-D-Glucosamine 1-phosphate <=> D-Glucosamine 6-phosphate (R02060, EC 5.4.2.10). Catalysed by phosphoglucosamine mutase: G7078_06365.
3. alpha-D-Glucosamine 1-phosphate => N-Acetyl-alpha-D-glucosamine 1-phosphate. Acetyl-CoA + alpha-D-Glucosamine 1-phosphate <=> CoA + N-Acetyl-alpha-D-glucosamine 1-phosphate (R05332, EC 2.3.1.157). Catalysed by bifunctional UDP-N-acetylglucosamine pyrophosphorylase / glucosamine-1-phosphate N-acetyltransferase: glmU (G7078_05695).
4. N-Acetyl-alpha-D-glucosamine 1-phosphate => UDP-N-acetyl-alpha-D-glucosamine. UTP + N-Acetyl-alpha-D-glucosamine 1-phosphate <=> Diphosphate + UDP-N-acetyl-alpha-D-glucosamine (R00416, EC 2.7.7.23). Catalysed by bifunctional UDP-N-acetylglucosamine pyrophosphorylase / glucosamine-1-phosphate N-acetyltransferase: glmU.
5. UDP-N-acetyl-alpha-D-glucosamine => UDP-N-acetyl-3-(1-carboxyvinyl)-D-glucosamine. Phosphoenolpyruvate + UDP-N-acetyl-alpha-D-glucosamine <=> UDP-N-acetyl-3-(1-carboxyvinyl)-D-glucosamine + Orthophosphate (R00660, EC 2.5.1.7). Catalysed by UDP-N-acetylglucosamine 1-carboxyvinyltransferase: murA (G7078_03350).
6. UDP-N-acetyl-3-(1-carboxyvinyl)-D-glucosamine => UDP-N-acetylmuramate. UDP-N-acetylmuramate + NAD+ <=> UDP-N-acetyl-3-(1-carboxyvinyl)-D-glucosamine + NADH + H+ (R03191, EC 1.3.1.98). Catalysed by UDP-N-acetylmuramate dehydrogenase: murB (G7078_09980). Alternatively: UDP-N-acetylmuramate + NADP+ <=> UDP-N-acetyl-3-(1-carboxyvinyl)-D-glucosamine + NADPH + H+ (R03192, EC 1.3.1.98). Catalysed by UDP-N-acetylmuramate dehydrogenase: murB.

GDP-D-Rha4N biosynthesis, Fru-6P => GDP-D-Rha4N (module M01006, complete in this genome)
1. D-Fructose 6-phosphate <=> D-Mannose 6-phosphate. D-Mannose 6-phosphate <=> D-Fructose 6-phosphate (R00772, EC 5.3.1.8). Catalysed by mannose-6-phosphate isomerase: G7078_00655; mannose-1-phosphate guanylyltransferase / mannose-6-phosphate isomerase: G7078_00665.
2. D-Mannose 6-phosphate <=> D-Mannose 1-phosphate (R01818, EC 5.4.2.8). Catalysed by phosphomannomutase: G7078_03205.
3. D-Mannose 1-phosphate <=> GDP-mannose. GTP + D-Mannose 1-phosphate <=> Diphosphate + GDP-mannose (R00885, EC 2.7.7.13). Catalysed by mannose-1-phosphate guanylyltransferase / mannose-6-phosphate isomerase: G7078_00665.
4. GDP-mannose => GDP-4-dehydro-6-deoxy-D-mannose. GDP-mannose <=> GDP-4-dehydro-6-deoxy-D-mannose + H2O (R00888, EC 4.2.1.47). Catalysed by GDPmannose 4,6-dehydratase: gmd (G7078_00735).
5. GDP-4-dehydro-6-deoxy-D-mannose => GDP-4-amino-4,6-dideoxy-alpha-D-mannose. GDP-4-amino-4,6-dideoxy-alpha-D-mannose + 2-Oxoglutarate <=> GDP-4-dehydro-6-deoxy-D-mannose + L-Glutamate (R10460, EC 2.6.1.102). Catalysed by perosamine synthetase: G7078_00710.

UDP-GlcA/GalA biosynthesis, UDP-Glc => UDP-GlcA => UDP-GalA (module M00999, complete in this genome)
1. UDP-glucose => UDP-glucuronate. UDP-glucose + H2O + 2 NAD+ <=> UDP-glucuronate + 2 NADH + 2 H+ (R00286, EC 1.1.1.22). Catalysed by UDPglucose 6-dehydrogenase: G7078_05470.
2. UDP-glucuronate <=> UDP-D-galacturonate (R01385, EC 5.1.3.6). Catalysed by UDP-glucuronate 4-epimerase: G7078_06415.

UDP-Galf biosynthesis, UDP-Glc => UDP-Galf (module M01004, complete in this genome)
1. UDP-glucose <=> UDP-alpha-D-galactose (R00291, EC 5.1.3.2). Catalysed by UDP-glucose 4-epimerase: galE (G7078_06275).
2. UDP-alpha-D-galactose <=> UDP-alpha-D-galactofuranose (R00505, EC 5.4.99.9). Catalysed by UDP-galactopyranose mutase: glf (G7078_03310).

UDP-MurNAc biosynthesis, anhMurNAc => UDP-MurNAc (module M00996, partly present)
1. 1,6-Anhydro-N-acetyl-beta-muramate => N-Acetylmuramic acid 6-phosphate. Reaction R12755. No gene is listed for this step.
2. N-Acetylmuramic acid 6-phosphate => N-Acetylmuramate. Reaction R11785. No gene is listed for this step.
3. N-Acetylmuramate => N-Acetylmuramic acid alpha-1-phosphate. N-Acetylmuramate + ATP <=> N-Acetylmuramic acid alpha-1-phosphate + ADP (R11024, EC 2.7.1.221). Catalysed by N-acetylmuramate 1-kinase: G7078_07445.
4. N-Acetylmuramic acid alpha-1-phosphate => UDP-N-acetylmuramate. N-Acetylmuramic acid alpha-1-phosphate + UTP <=> UDP-N-acetylmuramate + Diphosphate (R11025, EC 2.7.7.99). Catalysed by N-acetyl-alpha-D-muramate 1-phosphate uridylyltransferase: G7078_07440.

Further reactions
- D-Glucose 1-phosphate <=> UDP-glucose. UTP + D-Glucose 1-phosphate <=> Diphosphate + UDP-glucose (R00289, EC 2.7.7.9). Catalysed by UTP--glucose-1-phosphate uridylyltransferase: G7078_01865.
- UDP-glucuronate => UDP-D-xylose. UDP-glucuronate <=> UDP-D-xylose + CO2 (R01384, EC 4.1.1.35). Catalysed by UDP-glucuronate decarboxylase: G7078_09610.
- UDP-N-acetyl-alpha-D-glucosamine <=> UDP-N-acetyl-D-mannosamine (R00420, EC 5.1.3.14). Catalysed by UDP-N-acetylglucosamine 2-epimerase (non-hydrolysing): wecB (G7078_03710).
- N-Acetyl-D-glucosamine => N-Acetyl-alpha-D-glucosamine 1-phosphate. N-Acetyl-D-glucosamine + ATP <=> N-Acetyl-alpha-D-glucosamine 1-phosphate + ADP (R08968, EC 2.7.1.162, 2.7.1.-). Catalysed by N-acetylmuramate 1-kinase: G7078_07445.
- Chitobiose => N-Acetyl-D-glucosamine. Chitobiose + H2O <=> 2 N-Acetyl-D-glucosamine (R00022, EC 3.2.1.52). Catalysed by beta-N-acetylhexosaminidase: nagZ (G7078_09925).
- alpha-D-Glucose 6-phosphate <=> beta-D-Fructose 6-phosphate (R02740, EC 5.3.1.9). Catalysed by glucose-6-phosphate isomerase: pgi (G7078_05770).
- alpha-D-Glucose 6-phosphate <=> D-Fructose 6-phosphate (R13199, EC 5.3.1.9). Catalysed by glucose-6-phosphate isomerase: pgi.
- UDP-L-arabinose <=> UDP-L-arabinofuranose (R09009, EC 5.4.99.9). Catalysed by UDP-galactopyranose mutase: glf.
- D-Mannose => D-Mannose 6-phosphate. Protein N(pi)-phospho-L-histidine + D-Mannose <=> Protein histidine + D-Mannose 6-phosphate (R02630, EC 2.7.1.191). Catalysed by mannose PTS system EIIA component: G7078_05190.

Modules complete in this genome
- UDP-GlcNAc biosynthesis, prokaryotes, Fru-6P => UDP-GlcNAc (M00909)
- UDP-MurNAc biosynthesis, Fru-6P => UDP-MurNAc (M00995)
- UDP-GlcA/GalA biosynthesis, UDP-Glc => UDP-GlcA => UDP-GalA (M00999)
- GDP-D-Rha4N biosynthesis, Fru-6P => GDP-D-Rha4N (M01006)
- UDP-Galf biosynthesis, UDP-Glc => UDP-Galf (M01004)
- GDP-Man biosynthesis, Fru-6P => GDP-Man (M01000)
